Target: A0A8I6A5Y0
Organism: Rattus norvegicus (translated from human by orthology)
Identifier: A0A8I6A5Y0

Regulation collected from pathway and interaction resources:
A0A8I6A6S0 acts on A0A8I6A5Y0 [HPRD, PhosphoPoint, SPIKE; PMID 16189514]
A0A0G2JSI8 regulates transcription of A0A8I6A5Y0 [HTRIdb; PMID 20610535]
Binding partners, no direction known: A0A8I6A6N4 [HPRD, SPIKE; PMID 16189514]; A6HJD4 [HPRD, SPIKE; PMID 16189514, 16713569]; A6IA59 [HPRD, SPIKE; PMID 16189514, 17145710]; Cbs [HPRD, SPIKE; PMID 16189514]; Chmp1a [HINT, HuRI, IntAct; PMID 33961781, 32296183]; Chmp5 [HINT, IntAct, Lit-BM-17; PMID 16730941, 23105106, 25637630, 33961781, 17261583, 21543490]; Dppa2 [HPRD, SPIKE; PMID 16189514]; Kctd13 [HPRD, SPIKE; PMID 16189514]; Klhl12 [HPRD, SPIKE; PMID 16189514, 16713569]; Mbip [HPRD, SPIKE; PMID 16189514]; Necab2 [HPRD, SPIKE; PMID 16189514, 16713569]; Rabac1 [HPRD, SPIKE; PMID 16189514, 17145710]; Tead4 [HuRI, IntAct; PMID 32296183]; Vps4a [KEGG, Wang]; Vps4b [KEGG, Wang]; Zbtb16 [HPRD, HuRI, IntAct, SPIKE; PMID 16189514, 32296183]